Inorganic Ion Transport and Metabolism in Mycoplasma pullorum B359 6
Subsystem of EMBL GEMs Mycoplasma pullorum B359 6, a genome-scale metabolic model of Mycoplasma pullorum B359 6. It holds 8 reactions and 2 genes.
The model file names no subsystems; reactions are grouped by the subsystem or pathway that their identifiers have in BiGG, VMH, KEGG or MetaCyc, so a group may be only a fragment of its pathway.

- Hydrogen sulfide + 2 O2 → 2 H+ + Sulfate in the cytosol. Hydrogen sulfide oxidation, no gene assigned.
- H+ [periplasm] + Potassium [periplasm] → H+ [cytosol] + Potassium [cytosol]. Potassium transport in via proton symport (periplasm), encoded by WP_073372455.1.
- ATP [cytosol] + H2O [cytosol] + Magnesium [periplasm] → ADP [cytosol] + H+ [cytosol] + Magnesium [cytosol] + Phosphate [cytosol]. Magnesium (Mg+2) ABC transporter (ubtake, periplasm) (EC 3.6.3.2), encoded by WP_084107638.1.
- Ammonium [periplasm] ⇌ Ammonium [cytosol]. Ammonia reversible transport (periplasm), spontaneous (no gene).
- H+ [periplasm] + Nitrite [periplasm] ⇌ H+ [cytosol] + Nitrite [cytosol]. Nitrite transport in via proton symport, reversible (periplasm), no gene assigned.
- O2 [periplasm] ⇌ O2 [cytosol]. O2 transport via diffusion (periplasm), spontaneous (no gene).
- H+ [periplasm] + Phosphate [periplasm] ⇌ H+ [cytosol] + Phosphate [cytosol]. Phosphate reversible transport via symport (periplasm), no gene assigned.
- ATP [cytosol] + H2O [cytosol] + Phosphate [periplasm] → ADP [cytosol] + H+ [cytosol] + 2 Phosphate [cytosol]. Phosphate transport via ABC system (uptake, periplasm) (EC 3.6.3.27), no gene assigned.